A KEGG organism pathway
Organism: Thermomonas carbonis (Prokaryotes > Bacteria > other Gammaproteobacteria > Thermomonas)
The steps and any description are KEGG's general ones. This genome's genes are matched to them by orthology.

Reaction sequence 1
(1) Sulfate <=> Adenylyl sulfate. ATP + Sulfate <=> Diphosphate + Adenylyl sulfate (R00529, EC 2.7.7.4). Catalysed by bifunctional enzyme CysN/CysC: cysN (H9L16_11200); sulfate adenylyltransferase subunit 2: cysD (H9L16_11195).
(2) Adenylyl sulfate => 3'-Phosphoadenylyl sulfate. ATP + Adenylyl sulfate <=> ADP + 3'-Phosphoadenylyl sulfate (R00509, EC 2.7.1.25). Catalysed by bifunctional enzyme CysN/CysC: cysN.
(3) 3'-Phosphoadenylyl sulfate => Sulfite. Thioredoxin + 3'-Phosphoadenylyl sulfate <=> Thioredoxin disulfide + Sulfite + Adenosine 3',5'-bisphosphate (R02021, EC 1.8.4.8). Catalysed by phosphoadenosine phosphosulfate reductase: H9L16_01350.
(4) Sulfite <=> Hydrogen sulfide. Hydrogen sulfide + 3 NADP+ + 3 H2O <=> Sulfite + 3 NADPH + 3 H+ (R00858, EC 1.8.1.2). Catalysed by sulfite reductase (NADPH) flavoprotein alpha-component: H9L16_01340; sulfite reductase (NADPH) hemoprotein beta-component: cysI (H9L16_01345).

Reaction sequence 2 (genes listed for only part of it)
(1) S,S-Dimethyl-beta-propiothetin => 3-(Methylthio)propanoate. Reaction R10333. No gene is listed for this step.
(2) 3-(Methylthio)propanoate => 3-(Methylthio)propanoyl-CoA. ATP + 3-(Methylthio)propanoate + CoA <=> AMP + Diphosphate + 3-(Methylthio)propanoyl-CoA (R10820, EC 6.2.1.44). Catalysed by 3-(methylthio)propionyl---CoA ligase: H9L16_07120.
(3) 3-(Methylthio)propanoyl-CoA => 3-(Methylthio)acryloyl-CoA. 3-(Methylthio)propanoyl-CoA + Acceptor <=> 3-(Methylthio)acryloyl-CoA + Reduced acceptor (R11130, EC 1.3.99.41). Catalysed by 3-(methylsulfanyl)propanoyl-CoA dehydrogenase: H9L16_00925.
(4) 3-(Methylthio)acryloyl-CoA => Methanethiol + Acetaldehyde. Reaction R10936. No gene is listed for this step.

Further reactions
O-Acetyl-L-serine + Hydrogen sulfide => L-Cysteine. O-Acetyl-L-serine + Hydrogen sulfide <=> L-Cysteine + Acetate (R00897, EC 2.5.1.47). Catalysed by cysteine synthase: H9L16_00025.
3'-Phosphoadenylyl sulfate => Adenylyl sulfate. 3'-Phosphoadenylyl sulfate + H2O <=> Adenylyl sulfate + Orthophosphate (R00508, EC 3.1.3.7). Catalysed by 3'(2'), 5'-bisphosphate nucleotidase: cysQ (H9L16_08670).
O-Succinyl-L-homoserine + Hydrogen sulfide => Succinate + L-Homocysteine. O-Succinyl-L-homoserine + Hydrogen sulfide <=> L-Homocysteine + Succinate (R01288, EC 2.5.1.48). Catalysed by cystathionine gamma-synthase: H9L16_01700, H9L16_02450.
Sulfite => Sulfate. Sulfite + Quinone + H2O <=> Sulfate + Hydroquinone (R11487, EC 1.8.5.6). Catalysed by sulfite dehydrogenase (quinone) subunit SoeA: H9L16_06510; sulfite dehydrogenase (quinone) subunit SoeB: H9L16_06500; sulfite dehydrogenase (quinone) subunit SoeC: H9L16_06490.
Thiosulfate => Sulfite. Thiosulfate + Cyanide ion <=> Sulfite + Thiocyanate (R01931, EC 2.8.1.1). Catalysed by thiosulfate/3-mercaptopyruvate sulfurtransferase: H9L16_15690.
L-Homoserine => O-Succinyl-L-homoserine. Succinyl-CoA + L-Homoserine <=> CoA + O-Succinyl-L-homoserine (R01777, EC 2.3.1.46). Catalysed by homoserine O-acetyltransferase/O-succinyltransferase: H9L16_01705, H9L16_11660.

Other genes on the map
H9L16_01320: sulfate ABC transporter substrate-binding protein [K23163]
cysT (H9L16_01315): sulfate ABC transporter permease subunit CysT [K02046]
cysW (H9L16_01310): sulfate ABC transporter permease subunit CysW [K02047]
H9L16_01305: sulfate/molybdate ABC transporter ATP-binding protein [K02045; EC 7.3.2.3]

The pathway described above: Sulfur metabolism - Thermomonas carbonis
KEGG pathway tcn00920
Class: Metabolism > Energy metabolism

Sulfur is an essential element for life and the metabolism of organic sulfur compounds plays an important role in the global sulfur cycle. Sulfur occurs in various oxidation states ranging from +6 in sulfate to -2 in sulfide (H2S). Sulfate reduction can occur in both an energy consuming assimilatory pathway and an energy producing dissimilatory pathway. The assimilatory pathway, which is found in a wide range of organisms, produces reduced sulfur compounds for the biosynthesis of S-containing amino acids and does not lead to direct excretion of sulfide. In the dissimilatory pathway, which is restricted to obligatory anaerobic bacterial and archaeal lineages, sulfate (or sulfur) is the terminal electron acceptor of the respiratory chain producing large quantities of inorganic sulfide. Both pathways start from the activation of sulfate by reaction with ATP to form adenylyl sulfate (APS). In the assimilatory pathway APS is converted to 3'-phosphoadenylyl sulfate (PAPS) and then reduced to sulfite, and sulfite is further reduced to sulfide by the assimilatory sulfite reductase. In the dissimilatory pathway APS is directly reduced to sulfite, and sulfite is further reduced to sulfide by the dissimilatory sulfite reductase. The capacity for oxidation of sulfur is quite widespread among bacteria and archaea, comprising phototrophs and chemolithoautotrophs. The SOX (sulfur-oxidation) system is a well-known sulfur oxidation pathway and is found in both photosynthetic and non-photosynthetic sulfur-oxidizing bacteria. Green sulfur bacteria and purple sulfur bacteria carry out anoxygenic photosynthesis with reduced sulfur compounds such as sulfide and elemental sulfur, as well as thiosulfate (in some species with the SOX system), as the electron donor for photoautotrophic growth. In some chemolithoautotrophic sulfur oxidizers (such as Thiobacillus denitrificans), it has been suggested that dissimilatory sulfur reduction enzymes operate in the reverse direction, forming a sulfur oxidation pathway from sulfite to APS and then to sulfate.

Modules complete in this genome
Assimilatory sulfate reduction, sulfate => H2S (M00176)
